Organism: Cyanidioschyzon merolae
Source: MapMan bin assignment (Mercator4 X4, Ensembl Plants 39)

Transcription factor (6):
- CYME_CMG052C (MYB-related protein)
- CYME_CMG129C (MYB-related protein)
- CYME_CMJ282C (MYB-related protein)
- CYME_CMK280C (MYB-related protein)
- CYME_CMQ253C (MYB-related protein)
- CYME_CMT134C (MYB-related protein)

Transcription factor (8):
- CYME_CMB159C (MYB-related protein)
- CYME_CMD181C (similar to RNA polymerase III transcription factor IIIB chain B'')
- CYME_CMK043C (MYB-related protein)
- CYME_CMP134C (similar to transcriptional adaptor like protein)
- CYME_CMR124C (MYB-related protein)
- CYME_CMS371C (MYB-related protein)
- CYME_CMS495C (probable transcriptional adaptor ADA2)
- CYME_CMT266C (MYB-related protein)

MapMan bin: RNA biosynthesis > transcriptional activation > MYB superfamily
Identifier: 15.7.2
Parent bin: RNA biosynthesis > transcriptional activation
Child terms with annotated genes: RNA biosynthesis > transcriptional activation > MYB superfamily > MYB transcription factor (6); RNA biosynthesis > transcriptional activation > MYB superfamily > MYB-related transcription factor (8)
